# Protein biosynthesis > ribosome biogenesis > rRNA biosynthesis > post-transcriptional rRNA modification > methylation > C/D small nucleolar ribonucleoprotein (snoRNP) rRNA methylation complex

Organism: Aegilops tauschii
Source: MapMan bin assignment (PLAZA 5.0)

Protein biosynthesis > ribosome biogenesis > rRNA biosynthesis > post-transcriptional rRNA modification > methylation > C/D small nucleolar ribonucleoprotein (snoRNP) rRNA methylation complex > methyltransferase component Nop1/fibrillarin (2):
- AET6Gv20969700
- AET7Gv21175300

Protein biosynthesis > ribosome biogenesis > rRNA biosynthesis > post-transcriptional rRNA modification > methylation > C/D small nucleolar ribonucleoprotein (snoRNP) rRNA methylation complex > snoRNP scaffold component Nop56 (2):
- AET2Gv20252700
- AET1Gv20909400

Protein biosynthesis > ribosome biogenesis > rRNA biosynthesis > post-transcriptional rRNA modification > methylation > C/D small nucleolar ribonucleoprotein (snoRNP) rRNA methylation complex > snoRNP scaffold component Nop58 (1):
AET2Gv20238000

Protein biosynthesis > ribosome biogenesis > rRNA biosynthesis > post-transcriptional rRNA modification > methylation > C/D small nucleolar ribonucleoprotein (snoRNP) rRNA methylation complex > component Snu13 (1):
- AET4Gv20577400

Protein biosynthesis > ribosome biogenesis > rRNA biosynthesis > post-transcriptional rRNA modification > methylation > C/D small nucleolar ribonucleoprotein (snoRNP) rRNA methylation complex > auxiliary assembly component NUFIP (1):
AET3Gv20764600

Identifier: 17.1.1.2.1.5
Parent bin: Protein biosynthesis > ribosome biogenesis > rRNA biosynthesis > post-transcriptional rRNA modification > methylation
Child terms with annotated genes: Protein biosynthesis > ribosome biogenesis > rRNA biosynthesis > post-transcriptional rRNA modification > methylation > C/D small nucleolar ribonucleoprotein (snoRNP) rRNA methylation complex > methyltransferase component Nop1/fibrillarin (2); Protein biosynthesis > ribosome biogenesis > rRNA biosynthesis > post-transcriptional rRNA modification > methylation > C/D small nucleolar ribonucleoprotein (snoRNP) rRNA methylation complex > snoRNP scaffold component Nop56 (2); Protein biosynthesis > ribosome biogenesis > rRNA biosynthesis > post-transcriptional rRNA modification > methylation > C/D small nucleolar ribonucleoprotein (snoRNP) rRNA methylation complex > snoRNP scaffold component Nop58 (1); Protein biosynthesis > ribosome biogenesis > rRNA biosynthesis > post-transcriptional rRNA modification > methylation > C/D small nucleolar ribonucleoprotein (snoRNP) rRNA methylation complex > component Snu13 (1); Protein biosynthesis > ribosome biogenesis > rRNA biosynthesis > post-transcriptional rRNA modification > methylation > C/D small nucleolar ribonucleoprotein (snoRNP) rRNA methylation complex > auxiliary assembly component NUFIP (1)
